Organism: Aspergillus caelatus. Proteins placed by automatic annotation (unreviewed entries).

Sub-pathway: glycerone phosphate from glycerol (oxidative route)
Step 2 of 2: glycerone kinase (EC 2.7.1.29); triokinase (EC 2.7.1.28). Genes: BDV27DRAFT_134579 (A0A5N6ZS10), BDV27DRAFT_156335 (A0A5N7AA42)
  dihydroxyacetone + ATP = dihydroxyacetone phosphate + ADP + H(+) [RHEA:15773]
  D-glyceraldehyde + ATP = D-glyceraldehyde 3-phosphate + ADP + H(+) [RHEA:13941]

Pathway: glycerol fermentation (polyol metabolism) in Aspergillus caelatus.
